Riboflavin biosynthesis in Prosthecobacter debontii

Class: Cofactor biosynthesis. Proteins placed by automatic annotation (unreviewed entries).

Sub-pathway: 2-hydroxy-3-oxobutyl phosphate from D-ribulose 5-phosphate
Step 1 of 1: 3,4-dihydroxy-2-butanone-4-phosphate synthase (EC 4.1.99.12); GTP cyclohydrolase II (EC 3.5.4.25). Genes: ribBA (SAMN02745166_04033, A0A1T4YRA9)
  D-ribulose 5-phosphate = (2S)-2-hydroxy-3-oxobutyl phosphate + formate + H(+) [RHEA:18457]
  GTP + 4 H2O = 2,5-diamino-6-hydroxy-4-(5-phosphoribosylamino)-pyrimidine + formate + 2 phosphate + 3 H(+) [RHEA:23704]

Sub-pathway: 5-amino-6-(D-ribitylamino)uracil from GTP
Step 2 of 4: diaminohydroxyphosphoribosylaminopyrimidine deaminase (EC 3.5.4.26); 5-amino-6-(5-phosphoribosylamino)uracil reductase (EC 1.1.1.193). Genes: SAMN02745166_02367 (A0A1T4Y4E2)
  2,5-diamino-6-hydroxy-4-(5-phosphoribosylamino)-pyrimidine + H2O + H(+) = 5-amino-6-(5-phospho-D-ribosylamino)uracil + NH4(+) [RHEA:21868]
  5-amino-6-(5-phospho-D-ribitylamino)uracil + NADP(+) = 5-amino-6-(5-phospho-D-ribosylamino)uracil + NADPH + H(+) [RHEA:17845]

Sub-pathway: riboflavin from 2-hydroxy-3-oxobutyl phosphate and 5-amino-6-(D-ribitylamino)uracil
Step 1 of 2: 6,7-dimethyl-8-ribityllumazine synthase (EC 2.5.1.78). Genes: ribH (SAMN02745166_04034, A0A1T4YRJ7)
  (2S)-2-hydroxy-3-oxobutyl phosphate + 5-amino-6-(D-ribitylamino)uracil = 6,7-dimethyl-8-(1-D-ribityl)lumazine + phosphate + 2 H2O + H(+) [RHEA:26152]
